Urate degradation in Roseicitreum antarcticum

Class: Purine metabolism. Proteins placed by automatic annotation (unreviewed entries).

Other members. Genes: SAMN04488238_101634 (A0A1H2SLX1)
